16S rRNA modification in Methylomagnum ishizawai RS11D-Pr

Genome GCF_019670005.1 (Gammaproteobacteria); 12 of 16 orthologous groups present.

- RsmA, 16S rRNA A1518 and A1519 N6-dimethyltransferase RsmA/KsgA/DIM1 (COG0030; EC 2.1.1.182): K5658_RS20475 (WP_221064895.1, 261 aa)
  adenosine(1518)/adenosine(1519) in 16S rRNA + 4 S-adenosyl-L-methionine = N(6)-dimethyladenosine(1518)/N(6)-dimethyladenosine(1519) in 16S rRNA + 4 S-adenosyl-L-homocysteine + 4 H(+)
- RsmB, 16S rRNA C967 or C1407 C5-methylase, RsmB/RsmF family (COG0144; EC 2.1.1.176): K5658_RS18245 (WP_221064515.1, 428 aa)
  cytidine(967) in 16S rRNA + S-adenosyl-L-methionine = 5-methylcytidine(967) in 16S rRNA + S-adenosyl-L-homocysteine + H(+)
- RsmC, 16S rRNA G1207 or 23S rRNA G1835 methylase RsmC/RlmG (COG2813; EC 2.1.1.172;EC 2.1.1.174): K5658_RS02880 (WP_221065491.1, 343 aa)
  guanosine(1207) in 16S rRNA + S-adenosyl-L-methionine = N(2)-methylguanosine(1207) in 16S rRNA + S-adenosyl-L-homocysteine + H(+); guanosine(1835) in 23S rRNA + S-adenosyl-L-methionine = N(2)-methylguanosine(1835) in 23S rRNA + S-adenosyl-L-homocysteine + H(+)
- RsmD, 16S rRNA G966 N2-methylase RsmD (COG0742; EC 2.1.1.171): K5658_RS17820 (WP_221064436.1, 187 aa)
  guanosine(966) in 16S rRNA + S-adenosyl-L-methionine = N(2)-methylguanosine(966) in 16S rRNA + S-adenosyl-L-homocysteine + H(+)
- RsmE, 16S rRNA U1498 N3-methylase RsmE (COG1385; EC 2.1.1.193): K5658_RS00990 (WP_221065138.1, 259 aa)
  uridine(1498) in 16S rRNA + S-adenosyl-L-methionine = N(3)-methyluridine(1498) in 16S rRNA + S-adenosyl-L-homocysteine + H(+)
- RsmG, 16S rRNA G527 N7-methylase RsmG (COG0357; EC 2.1.1.170): K5658_RS00285 (WP_221065003.1, 207 aa)
  guanosine(527) in 16S rRNA + S-adenosyl-L-methionine = N(7)-methylguanosine(527) in 16S rRNA + S-adenosyl-L-homocysteine
- RmsH, 16S rRNA C1402 N4-methylase RsmH (COG0275; EC 2.1.1.199): K5658_RS03255 (WP_221065560.1, 337 aa)
  cytidine(1402) in 16S rRNA + S-adenosyl-L-methionine = N(4)-methylcytidine(1402) in 16S rRNA + S-adenosyl-L-homocysteine + H(+)
- RsmI, 16S rRNA C1402 (ribose-2'-O) methylase RsmI (COG0313; EC 2.1.1.198): K5658_RS09725 (WP_246628606.1, 283 aa)
  cytidine(1402) in 16S rRNA + S-adenosyl-L-methionine = 2'-O-methylcytidine(1402) in 16S rRNA + S-adenosyl-L-homocysteine + H(+)
- RimM, 16S rRNA maturation factor RimM (COG0806): K5658_RS09470 (WP_221066686.1, 167 aa)
- RsuA, 16S rRNA U516 or 23S rRNA U2605 pseudouridylate synthase RsuA (COG1187; EC 5.4.99.19): K5658_RS04345 (WP_221065758.1, 200 aa), K5658_RS11690 (WP_246628430.1, 296 aa)
  uridine(516) in 16S rRNA = pseudouridine(516) in 16S rRNA
- YbeY, 16S rRNA maturation RNase YbeY (COG0319): K5658_RS18040 (WP_221064477.1, 156 aa)
- RlmE, 16S rRNA U1369 methylase RlmE/FtsJ (COG0293): K5658_RS14285 (WP_221063790.1, 205 aa)
Not found in this genome: IMP4 (COG2136), Nop10 (COG2260), Tsr3 (COG2042), GAR1 (COG3277)
